Organism: Kocuria varians. Proteins placed by automatic annotation (unreviewed entries).

Sub-pathway: UDP from UMP (UMPK route)
Step 1 of 1: UMP kinase (EC 2.7.4.22). Genes: pyrH (KVA01_17540, A0A4Y4D6I9), pyrH (CIB50_0001474, A0A7D7Q3K1)
  UMP + ATP = UDP + ADP [RHEA:24400]

Sub-pathway: CTP from UDP
Step 2 of 2: CTP synthase (glutamine hydrolyzing) (EC 6.3.4.2). Genes: pyrG (KVA01_13280, A0A4Y4D6E6), pyrG (CIB50_0001565, A0A7D7KZY1)
  UTP + L-glutamine + ATP + H2O = CTP + L-glutamate + ADP + phosphate + 2 H(+) [RHEA:26426]
  UTP + NH4(+) + ATP = CTP + ADP + phosphate + 2 H(+) [RHEA:16597]
  L-glutamine + H2O = L-glutamate + NH4(+) [RHEA:15889]

Pathway: CTP biosynthesis via de novo pathway (pyrimidine metabolism) in Kocuria varians.
